A KEGG organism pathway
Organism: Jonesia denitrificans (Prokaryotes > Bacteria > Actinomycetota > Jonesia)
The steps and any description are KEGG's general ones. This genome's genes are matched to them by orthology.

## Reactions
- Propanoyl-CoA <=> Propenoyl-CoA. Propanoyl-CoA + Oxygen <=> Propenoyl-CoA + Hydrogen peroxide (R12356, EC 1.3.3.6). Catalysed by acyl-CoA oxidase: Jden_2376.
- beta-Alanine => Pantothenate. ATP + (R)-Pantoate + beta-Alanine <=> AMP + Diphosphate + Pantothenate (R02473, EC 6.3.2.1). Catalysed by pantoate--beta-alanine ligase: Jden_2096.
- L-Aspartate => beta-Alanine. L-Aspartate <=> beta-Alanine + CO2 (R00489, EC 4.1.1.11). Catalysed by aspartate 1-decarboxylase: Jden_2095.
- 3-Aminopropanal => beta-Alanine. 3-Aminopropanal + NAD+ + H2O <=> beta-Alanine + NADH + H+ (R00904, EC 1.2.1.3). Catalysed by aldehyde dehydrogenase (NAD+): Jden_1965.
- 4-Aminobutyraldehyde => 4-Aminobutanoate. 4-Aminobutyraldehyde + NAD+ + H2O <=> 4-Aminobutanoate + NADH + H+ (R02549, EC 1.2.1.3). Catalysed by aldehyde dehydrogenase (NAD+): Jden_1965.

Name of this pathway: beta-Alanine metabolism - Jonesia denitrificans
KEGG pathway jde00410
Class: Metabolism > Metabolism of other amino acids
